Pathway: Glycerophospholipid metabolism - Mycoplasma mycoides subsp. mycoides izsam_mm5713
KEGG pathway mmyi00564
Organism: Mycoplasma mycoides subsp. mycoides izsam_mm5713 (Prokaryotes > Bacteria > Mycoplasmatota > Mycoplasma)
Genes are placed on KEGG's reference pathway by orthology. The organism may not use every step.
Class: Metabolism > Lipid metabolism

Reactions
* Phosphatidate => CDP-diacylglycerol. CTP + Phosphatidate <=> Diphosphate + CDP-diacylglycerol (R01799, EC 2.7.7.41). Catalysed by phosphatidate cytidylyltransferase: cdsA (mycmycITA_00384).
* sn-Glycero-3-phosphocholine => sn-Glycerol 3-phosphate + Choline. sn-Glycero-3-phosphocholine + H2O <=> Choline + sn-Glycerol 3-phosphate (R01030, EC 3.1.4.46). Catalysed by glycerophosphoryl diester phosphodiesterase: mycmycITA_00162.
* sn-Glycerol 3-phosphate <=> Glycerone phosphate. sn-Glycerol 3-phosphate + NAD+ <=> Glycerone phosphate + NADH + H+ (R00842, EC 1.1.1.94). Catalysed by glycerol-3-phosphate dehydrogenase (NAD(P)+): gpsA (mycmycITA_00443).
* 1-Acyl-sn-glycerol 3-phosphate => Phosphatidate. Phosphatidate + CoA <=> 1-Acyl-sn-glycerol 3-phosphate + Acyl-CoA (R02241, EC 2.3.1.51). Catalysed by 1-acyl-sn-glycerol-3-phosphate acyltransferase: plsC (mycmycITA_00613).
* sn-Glycerol 3-phosphate <=> Glycerone phosphate. sn-Glycerol 3-phosphate + NADP+ <=> Glycerone phosphate + NADPH + H+ (R00844, EC 1.1.1.94). Catalysed by glycerol-3-phosphate dehydrogenase (NAD(P)+): gpsA.
* sn-Glycerol 3-phosphate <=> Glycerone phosphate. sn-Glycerol 3-phosphate + FAD <=> Glycerone phosphate + FADH2 (R00848, EC 1.1.5.3). Catalysed by glycerol-3-phosphate dehydrogenase: glpD (mycmycITA_00286).
* sn-Glycerol 3-phosphate => 1-Acyl-sn-glycerol 3-phosphate. Acyl phosphate + sn-Glycerol 3-phosphate <=> 1-Acyl-sn-glycerol 3-phosphate + Orthophosphate (R12241, EC 2.3.1.275). Catalysed by acyl phosphate:glycerol-3-phosphate acyltransferase: plsY (mycmycITA_00124).
* sn-Glycero-3-phosphoethanolamine => Ethanolamine + sn-Glycerol 3-phosphate. sn-Glycero-3-phosphoethanolamine + H2O <=> Ethanolamine + sn-Glycerol 3-phosphate (R01470, EC 3.1.4.46). Catalysed by glycerophosphoryl diester phosphodiesterase: mycmycITA_00162.
* CDP-diacylglycerol => Phosphatidylglycerophosphate. CDP-diacylglycerol + sn-Glycerol 3-phosphate <=> CMP + Phosphatidylglycerophosphate (R01801, EC 2.7.8.5). Catalysed by CDP-diacylglycerol---glycerol-3-phosphate 3-phosphatidyltransferase: pgsA (mycmycITA_00961).
* Phosphatidylglycerol => Cardiolipin. 2 Phosphatidylglycerol <=> Cardiolipin + Glycerol (R07390, EC 2.7.8.-). Catalysed by cardiolipin synthase A/B: ywiE (mycmycITA_00173).
